# LOC107421109 targets (part 1 of 2)

Organism: Ziziphus jujuba
Source: PlantRegMap
Method: promoter scan with the factor's binding motif, no further support

Genes with the motif in their promoter (2722):
LOC107403261, LOC107403265, LOC107403273, LOC107403275, LOC107403288, LOC107403293, LOC107403303, LOC107403357, LOC107403376, LOC107403387, LOC107403388, LOC107403389, LOC107403395, LOC107403400, LOC107403404, LOC107403407, LOC107403408, LOC107403428, LOC107403436, LOC107403451, LOC107403453, LOC107403465, LOC107403471, LOC107403477, LOC107403497,
LOC107403503, LOC107403506, LOC107403507, LOC107403523, LOC107403529, LOC107403538, LOC107403549, LOC107403553, LOC107403570, LOC107403586, LOC107403588, LOC107403597, LOC107403604, LOC107403610, LOC107403615, LOC107403647, LOC107403656, LOC107403701, LOC107403706, LOC107403709, LOC107403715, LOC107403721, LOC107403726, LOC107403727, LOC107403748,
LOC107403749, LOC107403762, LOC107403765, LOC107403793, LOC107403795, LOC107403809, LOC107403830, LOC107403836, LOC107403839, LOC107403849, LOC107403852, LOC107403865, LOC107403877, LOC107403901, LOC107403909, LOC107403910, LOC107403920, LOC107403929, LOC107403931, LOC107403943, LOC107403974, LOC107403980, LOC107403986, LOC107404016, LOC107404031,
LOC107404044, LOC107404047, LOC107404064, LOC107404087, LOC107404101, LOC107404119, LOC107404120, LOC107404121, LOC107404130, LOC107404171, LOC107404216, LOC107404233, LOC107404242, LOC107404243, LOC107404257, LOC107404265, LOC107404270, LOC107404293, LOC107404315, LOC107404318, LOC107404323, LOC107404325, LOC107404329, LOC107404337, LOC107404345,
LOC107404439, LOC107404462, LOC107404465, LOC107404470, LOC107404473, LOC107404476, LOC107404478, LOC107404500, LOC107404517, LOC107404528, LOC107404529, LOC107404546, LOC107404567, LOC107404583, LOC107404585, LOC107404604, LOC107404612, LOC107404640, LOC107404641, LOC107404652, LOC107404662, LOC107404663, LOC107404666, LOC107404674, LOC107404717,
LOC107404742, LOC107404749, LOC107404753, LOC107404761, LOC107404778, LOC107404782, LOC107404788, LOC107404790, LOC107404805, LOC107404825, LOC107404826, LOC107404829, LOC107404842, LOC107404861, LOC107404862, LOC107404868, LOC107404886, LOC107404894, LOC107404910, LOC107404959, LOC107404963, LOC107404966, LOC107404970, LOC107404978, LOC107404997,
LOC107405009, LOC107405013, LOC107405028, LOC107405030, LOC107405031, LOC107405034, LOC107405061, LOC107405070, LOC107405083, LOC107405086, LOC107405096, LOC107405100, LOC107405109, LOC107405145, LOC107405147, LOC107405152, LOC107405161, LOC107405168, LOC107405217, LOC107405226, LOC107405246, LOC107405269, LOC107405271, LOC107405290, LOC107405298,
LOC107405303, LOC107405320, LOC107405321, LOC107405324, LOC107405327, LOC107405328, LOC107405334, LOC107405348, LOC107405366, LOC107405369, LOC107405379, LOC107405389, LOC107405395, LOC107405412, LOC107405427, LOC107405443, LOC107405457, LOC107405469, LOC107405474, LOC107405478, LOC107405484, LOC107405506, LOC107405508, LOC107405528, LOC107405535,
LOC107405554, LOC107405562, LOC107405565, LOC107405567, LOC107405569, LOC107405575, LOC107405578, LOC107405598, LOC107405612, LOC107405615, LOC107405631, LOC107405633, LOC107405654, LOC107405666, LOC107405671, LOC107405673, LOC107405674, LOC107405677, LOC107405681, LOC107405692, LOC107405698, LOC107405712, LOC107405721, LOC107405728, LOC107405737,
LOC107405738, LOC107405745, LOC107405746, LOC107405756, LOC107405772, LOC107405774, LOC107405783, LOC107405788, LOC107405790, LOC107405807, LOC107405811, LOC107405820, LOC107405827, LOC107405842, LOC107405847, LOC107405872, LOC107405879, LOC107405916, LOC107405953, LOC107405961, LOC107405966, LOC107405967, LOC107405977, LOC107406005, LOC107406007,
LOC107406016, LOC107406033, LOC107406061, LOC107406065, LOC107406067, LOC107406069, LOC107406085, LOC107406086, LOC107406109, LOC107406112, LOC107406122, LOC107406123, LOC107406140, LOC107406161, LOC107406166, LOC107406200, LOC107406204, LOC107406207, LOC107406209, LOC107406235, LOC107406254, LOC107406258, LOC107406279, LOC107406285, LOC107406291,
LOC107406293, LOC107406296, LOC107406297, LOC107406305, LOC107406321, LOC107406322, LOC107406323, LOC107406336, LOC107406348, LOC107406365, LOC107406380, LOC107406397, LOC107406405, LOC107406412, LOC107406414, LOC107406416, LOC107406437, LOC107406441, LOC107406445, LOC107406452, LOC107406457, LOC107406458, LOC107406462, LOC107406499, LOC107406506,
LOC107406520, LOC107406521, LOC107406530, LOC107406534, LOC107406544, LOC107406550, LOC107406554, LOC107406556, LOC107406557, LOC107406563, LOC107406589, LOC107406627, LOC107406638, LOC107406649, LOC107406664, LOC107406677, LOC107406683, LOC107406694, LOC107406737, LOC107406747, LOC107406751, LOC107406816, LOC107406853, LOC107406865, LOC107406868,
LOC107406881, LOC107406892, LOC107406897, LOC107406908, LOC107406928, LOC107406930, LOC107406946, LOC107406949, LOC107406955, LOC107406957, LOC107406964, LOC107406972, LOC107406979, LOC107406984, LOC107407011, LOC107407019, LOC107407057, LOC107407060, LOC107407070, LOC107407103, LOC107407105, LOC107407107, LOC107407138, LOC107407158, LOC107407185,
LOC107407204, LOC107407208, LOC107407226, LOC107407232, LOC107407234, LOC107407235, LOC107407274, LOC107407289, LOC107407292, LOC107407313, LOC107407319, LOC107407343, LOC107407356, LOC107407363, LOC107407371, LOC107407372, LOC107407384, LOC107407388, LOC107407436, LOC107407481, LOC107407530, LOC107407558, LOC107407573, LOC107407578, LOC107407610,
LOC107407611, LOC107407618, LOC107407655, LOC107407658, LOC107407661, LOC107407665, LOC107407680, LOC107407712, LOC107407720, LOC107407721, LOC107407731, LOC107407739, LOC107407744, LOC107407755, LOC107407756, LOC107407769, LOC107407785, LOC107407798, LOC107407800, LOC107407815, LOC107407822, LOC107407853, LOC107407868, LOC107407876, LOC107407896,
LOC107407898, LOC107407899, LOC107407905, LOC107407914, LOC107407915, LOC107407922, LOC107407925, LOC107407963, LOC107408006, LOC107408029, LOC107408043, LOC107408058, LOC107408072, LOC107408093, LOC107408097, LOC107408120, LOC107408152, LOC107408177, LOC107408182, LOC107408192, LOC107408199, LOC107408202, LOC107408204, LOC107408222, LOC107408225,
LOC107408249, LOC107408307, LOC107408308, LOC107408320, LOC107408358, LOC107408365, LOC107408449, LOC107408451, LOC107408464, LOC107408469, LOC107408492, LOC107408496, LOC107408512, LOC107408535, LOC107408563, LOC107408567, LOC107408593, LOC107408643, LOC107408654, LOC107408658, LOC107408666, LOC107408689, LOC107408718, LOC107408739, LOC107408757,
LOC107408758, LOC107408759, LOC107408766, LOC107408767, LOC107408769, LOC107408785, LOC107408802, LOC107408836, LOC107408847, LOC107408852, LOC107408899, LOC107408940, LOC107408960, LOC107409028, LOC107409031, LOC107409059, LOC107409085, LOC107409098, LOC107409106, LOC107409134, LOC107409148, LOC107409167, LOC107409210, LOC107409224, LOC107409231,
LOC107409265, LOC107409283, LOC107409290, LOC107409319, LOC107409323, LOC107409346, LOC107409350, LOC107409352, LOC107409385, LOC107409396, LOC107409404, LOC107409406, LOC107409442, LOC107409452, LOC107409453, LOC107409481, LOC107409497, LOC107409499, LOC107409500, LOC107409504, LOC107409524, LOC107409537, LOC107409540, LOC107409543, LOC107409553,
LOC107409558, LOC107409581, LOC107409731, LOC107409742, LOC107409743, LOC107409755, LOC107409793, LOC107409807, LOC107409813, LOC107409909, LOC107409928, LOC107409956, LOC107409964, LOC107409979, LOC107410031, LOC107410146, LOC107410156, LOC107410160, LOC107410171, LOC107410222, LOC107410232, LOC107410233, LOC107410235, LOC107410240, LOC107410246,
LOC107410251, LOC107410262, LOC107410348, LOC107410375, LOC107410380, LOC107410399, LOC107410413, LOC107410415, LOC107410416, LOC107410427, LOC107410433, LOC107410457, LOC107410459, LOC107410474, LOC107410493, LOC107410498, LOC107410499, LOC107410525, LOC107410552, LOC107410556, LOC107410558, LOC107410563, LOC107410574, LOC107410575, LOC107410576,
LOC107410598, LOC107410613, LOC107410636, LOC107410651, LOC107410652, LOC107410662, LOC107410669, LOC107410670, LOC107410694, LOC107410695, LOC107410702, LOC107410712, LOC107410722, LOC107410737, LOC107410746, LOC107410747, LOC107410748, LOC107410754, LOC107410777, LOC107410786, LOC107410802, LOC107410811, LOC107410818, LOC107410819, LOC107410830,
LOC107410839, LOC107410842, LOC107410867, LOC107410872, LOC107410877, LOC107410881, LOC107410896, LOC107410916, LOC107410919, LOC107410966, LOC107411012, LOC107411014, LOC107411020, LOC107411049, LOC107411058, LOC107411065, LOC107411077, LOC107411090, LOC107411095, LOC107411139, LOC107411145, LOC107411170, LOC107411182, LOC107411194, LOC107411198,
LOC107411208, LOC107411210, LOC107411214, LOC107411215, LOC107411221, LOC107411235, LOC107411243, LOC107411330, LOC107411333, LOC107411343, LOC107411349, LOC107411354, LOC107411369, LOC107411371, LOC107411377, LOC107411401, LOC107411404, LOC107411447, LOC107411448, LOC107411471, LOC107411480, LOC107411481, LOC107411483, LOC107411484, LOC107411497,
LOC107411512, LOC107411518, LOC107411533, LOC107411547, LOC107411553, LOC107411563, LOC107411588, LOC107411598, LOC107411635, LOC107411638, LOC107411657, LOC107411705, LOC107411717, LOC107411721, LOC107411726, LOC107411766, LOC107411770, LOC107411774, LOC107411783, LOC107411784, LOC107411785, LOC107411794, LOC107411805, LOC107411811, LOC107411818,
LOC107411821, LOC107411828, LOC107411829, LOC107411848, LOC107411851, LOC107411862, LOC107411870, LOC107411873, LOC107411916, LOC107411919, LOC107411941, LOC107411958, LOC107412012, LOC107412044, LOC107412046, LOC107412050, LOC107412056, LOC107412062, LOC107412064, LOC107412077, LOC107412087, LOC107412088, LOC107412089, LOC107412093, LOC107412103,
LOC107412108, LOC107412112, LOC107412114, LOC107412128, LOC107412162, LOC107412177, LOC107412194, LOC107412217, LOC107412218, LOC107412221, LOC107412224, LOC107412226, LOC107412262, LOC107412269, LOC107412281, LOC107412302, LOC107412311, LOC107412312, LOC107412328, LOC107412329, LOC107412333, LOC107412335, LOC107412338, LOC107412362, LOC107412378,
LOC107412382, LOC107412393, LOC107412398, LOC107412415, LOC107412423, LOC107412432, LOC107412448, LOC107412455, LOC107412463, LOC107412494, LOC107412502, LOC107412513, LOC107412537, LOC107412564, LOC107412578, LOC107412601, LOC107412603, LOC107412606, LOC107412607, LOC107412611, LOC107412614, LOC107412624, LOC107412625, LOC107412632, LOC107412639,
LOC107412647, LOC107412684, LOC107412688, LOC107412696, LOC107412697, LOC107412701, LOC107412707, LOC107412714, LOC107412739, LOC107412740, LOC107412773, LOC107412776, LOC107412777, LOC107412793, LOC107412795, LOC107412812, LOC107412813, LOC107412822, LOC107412829, LOC107412867, LOC107412893, LOC107412916, LOC107412929, LOC107412942, LOC107412950,
LOC107412958, LOC107413011, LOC107413013, LOC107413014, LOC107413024, LOC107413037, LOC107413043, LOC107413053, LOC107413077, LOC107413086, LOC107413093, LOC107413095, LOC107413112, LOC107413125, LOC107413129, LOC107413152, LOC107413154, LOC107413165, LOC107413166, LOC107413184, LOC107413189, LOC107413250, LOC107413268, LOC107413278, LOC107413320,
LOC107413321, LOC107413326, LOC107413330, LOC107413360, LOC107413365, LOC107413366, LOC107413397, LOC107413410, LOC107413411, LOC107413420, LOC107413434, LOC107413435, LOC107413436, LOC107413439, LOC107413444, LOC107413454, LOC107413456, LOC107413464, LOC107413476, LOC107413484, LOC107413510, LOC107413512, LOC107413527, LOC107413545, LOC107413553,
LOC107413563, LOC107413565, LOC107413576, LOC107413587, LOC107413592, LOC107413603, LOC107413609, LOC107413613, LOC107413654, LOC107413656, LOC107413659, LOC107413669, LOC107413671, LOC107413675, LOC107413683, LOC107413687, LOC107413688, LOC107413692, LOC107413707, LOC107413737, LOC107413749, LOC107413752, LOC107413764, LOC107413768, LOC107413770,
LOC107413771, LOC107413776, LOC107413779, LOC107413788, LOC107413796, LOC107413802, LOC107413820, LOC107413821, LOC107413828, LOC107413829, LOC107413834, LOC107413861, LOC107413871, LOC107413874, LOC107413894, LOC107413903, LOC107413917, LOC107413921, LOC107413937, LOC107413943, LOC107413955, LOC107413960, LOC107413961, LOC107413967, LOC107413995,
LOC107413997, LOC107413999, LOC107414012, LOC107414032, LOC107414040, LOC107414041, LOC107414045, LOC107414062, LOC107414083, LOC107414090, LOC107414094, LOC107414102, LOC107414105, LOC107414111, LOC107414131, LOC107414132, LOC107414135, LOC107414156, LOC107414165, LOC107414184, LOC107414190, LOC107414212, LOC107414214, LOC107414215, LOC107414218,
LOC107414234, LOC107414260, LOC107414271, LOC107414284, LOC107414293, LOC107414306, LOC107414315, LOC107414316, LOC107414319, LOC107414343, LOC107414377, LOC107414396, LOC107414409, LOC107414437, LOC107414449, LOC107414453, LOC107414457, LOC107414458, LOC107414466, LOC107414470, LOC107414475, LOC107414502, LOC107414505, LOC107414520, LOC107414563,
LOC107414575, LOC107414588, LOC107414598, LOC107414602, LOC107414634, LOC107414635, LOC107414647, LOC107414649, LOC107414663, LOC107414669, LOC107414684, LOC107414736, LOC107414745, LOC107414748, LOC107414783, LOC107414833, LOC107414837, LOC107414838, LOC107414851, LOC107414857, LOC107414877, LOC107414878, LOC107414879, LOC107414898, LOC107414905,
LOC107414932, LOC107414934, LOC107414935, LOC107414940, LOC107414976, LOC107414988, LOC107414996, LOC107415027, LOC107415028, LOC107415034, LOC107415036, LOC107415043, LOC107415073, LOC107415074, LOC107415100, LOC107415104, LOC107415105, LOC107415106, LOC107415108, LOC107415129, LOC107415138, LOC107415139, LOC107415146, LOC107415149, LOC107415217,
LOC107415228, LOC107415265, LOC107415282, LOC107415284, LOC107415288, LOC107415304, LOC107415310, LOC107415321, LOC107415334, LOC107415347, LOC107415351, LOC107415371, LOC107415372, LOC107415380, LOC107415393, LOC107415404, LOC107415405, LOC107415413, LOC107415419, LOC107415428, LOC107415432, LOC107415452, LOC107415464, LOC107415519, LOC107415526,
LOC107415541, LOC107415542, LOC107415565, LOC107415585, LOC107415591, LOC107415617, LOC107415621, LOC107415657, LOC107415670, LOC107415683, LOC107415685, LOC107415702, LOC107415709, LOC107415734, LOC107415747, LOC107415760, LOC107415766, LOC107415767, LOC107415793, LOC107415794, LOC107415803, LOC107415804, LOC107415806, LOC107415807, LOC107415819,
LOC107415832, LOC107415854, LOC107415868, LOC107415875, LOC107415880, LOC107415887, LOC107415896, LOC107415915, LOC107415929, LOC107415930, LOC107415935, LOC107415946, LOC107415950, LOC107415963, LOC107415995, LOC107416014, LOC107416029, LOC107416033, LOC107416038, LOC107416057, LOC107416059, LOC107416061, LOC107416064, LOC107416076, LOC107416077,
LOC107416079, LOC107416097, LOC107416102, LOC107416111, LOC107416116, LOC107416117, LOC107416121, LOC107416124, LOC107416143, LOC107416150, LOC107416165, LOC107416185, LOC107416199, LOC107416204, LOC107416205, LOC107416213, LOC107416233, LOC107416249, LOC107416257, LOC107416259, LOC107416264, LOC107416275, LOC107416280, LOC107416287, LOC107416296,
LOC107416301, LOC107416329, LOC107416330, LOC107416334, LOC107416339, LOC107416380, LOC107416386, LOC107416394, LOC107416396, LOC107416409, LOC107416417, LOC107416442, LOC107416452, LOC107416455, LOC107416456, LOC107416462, LOC107416489, LOC107416494, LOC107416498, LOC107416515, LOC107416518, LOC107416530, LOC107416534, LOC107416541, LOC107416546,
LOC107416562, LOC107416585, LOC107416592, LOC107416608, LOC107416615, LOC107416623, LOC107416635, LOC107416638, LOC107416661, LOC107416690, LOC107416698, LOC107416728, LOC107416729, LOC107416759, LOC107416783, LOC107416792, LOC107416805, LOC107416814, LOC107416821, LOC107416828, LOC107416847, LOC107416873, LOC107416879, LOC107416893, LOC107416895,
LOC107416913, LOC107416917, LOC107416918, LOC107416936, LOC107417000, LOC107417018, LOC107417020, LOC107417039, LOC107417090, LOC107417096, LOC107417100, LOC107417138, LOC107417140, LOC107417145, LOC107417167, LOC107417177, LOC107417186, LOC107417218, LOC107417254, LOC107417273, LOC107417279, LOC107417305, LOC107417308, LOC107417315, LOC107417320,
LOC107417358, LOC107417364, LOC107417368, LOC107417376, LOC107417384, LOC107417389, LOC107417391, LOC107417398, LOC107417419, LOC107417435, LOC107417447, LOC107417481, LOC107417486, LOC107417509, LOC107417513, LOC107417516, LOC107417535, LOC107417548, LOC107417551, LOC107417554, LOC107417558, LOC107417560, LOC107417562, LOC107417575, LOC107417577,
LOC107417602, LOC107417612, LOC107417629, LOC107417631, LOC107417666, LOC107417668, LOC107417670, LOC107417679, LOC107417714, LOC107417717, LOC107417734, LOC107417761, LOC107417764, LOC107417783, LOC107417787, LOC107417816, LOC107417843, LOC107417846, LOC107417847, LOC107417850, LOC107417860, LOC107417884, LOC107417901, LOC107417905, LOC107417917,
LOC107417935, LOC107417936, LOC107417943, LOC107417953, LOC107417960, LOC107417985, LOC107417994, LOC107418000, LOC107418002, LOC107418012, LOC107418016, LOC107418030, LOC107418031, LOC107418066, LOC107418077, LOC107418084, LOC107418109, LOC107418118, LOC107418154, LOC107418164, LOC107418180, LOC107418187, LOC107418188, LOC107418199, LOC107418201,
LOC107418241, LOC107418265, LOC107418277, LOC107418278, LOC107418295, LOC107418296, LOC107418303, LOC107418324, LOC107418346, LOC107418366, LOC107418383, LOC107418423, LOC107418459, LOC107418469, LOC107418476, LOC107418486, LOC107418493, LOC107418511, LOC107418514, LOC107418515, LOC107418541, LOC107418548, LOC107418549, LOC107418552, LOC107418561,
LOC107418571, LOC107418590, LOC107418624, LOC107418665, LOC107418670, LOC107418708, LOC107418711, LOC107418712, LOC107418715, LOC107418719, LOC107418725, LOC107418751, LOC107418814, LOC107418839, LOC107418841, LOC107418847, LOC107418861, LOC107418870, LOC107418879, LOC107418880, LOC107418882, LOC107418884, LOC107418926, LOC107418932, LOC107418935,
LOC107418942, LOC107418947, LOC107418952, LOC107418953, LOC107418977, LOC107418982, LOC107418988, LOC107419009, LOC107419026, LOC107419027, LOC107419060, LOC107419065, LOC107419066, LOC107419075, LOC107419086, LOC107419097, LOC107419143, LOC107419146, LOC107419157, LOC107419176, LOC107419180, LOC107419185, LOC107419192, LOC107419203, LOC107419211,
LOC107419239, LOC107419262, LOC107419278, LOC107419279, LOC107419289, LOC107419307, LOC107419310, LOC107419311, LOC107419315, LOC107419328, LOC107419338, LOC107419346, LOC107419382, LOC107419384, LOC107419390, LOC107419395, LOC107419400, LOC107419452, LOC107419464, LOC107419467, LOC107419471, LOC107419472, LOC107419480, LOC107419483, LOC107419486,
LOC107419487, LOC107419505, LOC107419517, LOC107419534, LOC107419539, LOC107419540, LOC107419563, LOC107419571, LOC107419591, LOC107419613, LOC107419684, LOC107419708, LOC107419727, LOC107419735, LOC107419751, LOC107419762, LOC107419763, LOC107419782, LOC107419783, LOC107419789, LOC107419790, LOC107419807, LOC107419816, LOC107419832, LOC107419837,
LOC107419841, LOC107419852, LOC107419855, LOC107419856, LOC107419907, LOC107419969, LOC107419970, LOC107419979, LOC107419986, LOC107419995, LOC107420043, LOC107420053, LOC107420070, LOC107420076, LOC107420079, LOC107420081, LOC107420084, LOC107420091, LOC107420108, LOC107420110, LOC107420112, LOC107420114, LOC107420115, LOC107420152, LOC107420162,
LOC107420169, LOC107420172, LOC107420191, LOC107420193, LOC107420196, LOC107420197, LOC107420199, LOC107420213, LOC107420214, LOC107420224, LOC107420235, LOC107420246, LOC107420269, LOC107420280, LOC107420282, LOC107420324, LOC107420336, LOC107420352, LOC107420366, LOC107420370, LOC107420375, LOC107420396, LOC107420412, LOC107420417, LOC107420423

Product: agamous-like MADS-box protein MADS9
